# Coenzyme metabolism > thiamine pyrophosphate biosynthesis > thiamine diphosphokinase

Organism: Petunia axillaris
Source: MapMan bin assignment (PLAZA 5.0)

Genes assigned to this bin (1):
- Peaxi162Scf00001g04911

Identifier: 7.2.3
Parent bin: Coenzyme metabolism > thiamine pyrophosphate biosynthesis
